Pyrimidine salvage in Basfia succiniciproducens JF4016

Genome GCF_011455875.1 (Gammaproteobacteria); 9 of 11 orthologous groups present.

- Cdd, Cytidine deaminase (COG0295; EC 3.5.4.5): A4G13_RS06435 (WP_090656272.1, 296 aa)
- SsnA, Cytosine deaminase (COG0402; EC 3.5.4.1): A4G13_RS06855 (WP_090656177.1, 329 aa)
- Upp, Uracil phosphoribosyltransferase (COG0035; EC 2.4.2.9): A4G13_RS06725 (WP_011201040.1, 208 aa)
- PyrR, Uracil phosphoribosyltransferase (COG2065; EC 2.4.2.9): A4G13_RS01010 (WP_011199807.1, 179 aa)
- Udk, Uridine kinase (COG0572; EC 2.7.1.48): A4G13_RS05385 (WP_011200753.1, 216 aa)
- NrdB, Ribonucleotide reductase beta subunit (COG0208; EC 1.17.4.1): A4G13_RS02620 (WP_011200145.1, 376 aa)
- NrdA, Ribonucleotide reductase alpha subunit (COG0209; EC 1.17.4.1): A4G13_RS02715 (WP_090654490.1, 756 aa)
- Tdk, Thymidine kinase (COG1435; EC 2.7.1.21): A4G13_RS06160 (WP_090656486.1, 195 aa)
- Udp, Uridine phosphorylase (COG2820; EC 2.4.2.3): A4G13_RS08830 (WP_090656017.1, 253 aa)
Not found in this genome: DeoA (COG0213), URH1 (COG1957)
